Type II secretion/Type IV pili in Filimonas lacunae NBRC 104114

Genome GCF_002355595.1 (Bacteroidota); 2 of 27 orthologous groups present.

- FimV, Type IV pilus assembly protein FimV (COG3170): FLA_RS12645 (WP_076380866.1, 848 aa)
- PilF, Type IV pilus assembly pilotin PilF, contains TPR repeats (COG3063): FLA_RS03100 (WP_076382009.1, 103 aa), FLA_RS19000 (WP_084206206.1, 721 aa), FLA_RS23145 (WP_076374813.1, 637 aa)
Not found in this genome: EpsS (COG6003), FimT (COG4970), GspC (COG3031), GspD (COG1450), GspE (COG2804), GspF (COG1459), GspL (COG4972), GspM (COG3166), GspN (COG6001), GspO (COG1989), GspO (COG2165), GspS (COG6002), ComE (COG4796), PulJ (COG4795), PilO (COG3167), PilA (COG4969), PilE (COG4968), PilJ (COG6004), PilT (COG2805), PilV (COG4967), PilW (COG4966), PilX (COG4726), PilY1 (COG3419), PilX2 (COG6006), PilY2 (COG6005)
